L-proline degradation into L-glutamate in Notoacmeibacter marinus

Class: Amino-acid degradation. Proteins placed by automatic annotation (unreviewed entries).

Sub-pathway: L-glutamate from L-proline
Step 2 of 2: L-glutamate gamma-semialdehyde dehydrogenase (EC 1.2.1.88); proline dehydrogenase (EC 1.5.5.2). Genes: B7H23_12800 (A0A231UT33)
  L-glutamate 5-semialdehyde + NAD(+) + H2O = L-glutamate + NADH + 2 H(+) [RHEA:30235]
  L-proline + a quinone = (S)-1-pyrroline-5-carboxylate + a quinol + H(+) [RHEA:23784]
